MapMan bin: Protein modification > phosphorylation > protein serine/threonine phosphatase superfamily > PPM/PP2C Mn/Mg-dependent phosphatase families > clade B phosphatase
Species: Avicennia marina
Database: MapMan bin assignment (PLAZA 5.0)
Identifier: 18.4.25.2.2
Parent bin: Protein modification > phosphorylation > protein serine/threonine phosphatase superfamily > PPM/PP2C Mn/Mg-dependent phosphatase families

Genes assigned to this bin (4):
- MSTRG.8944
- MSTRG.9677
- MSTRG.13345
- MSTRG.8341
